Cell cycle organisation > DNA replication > telomere replication
Ananas comosus, MapMan bin assignment (PLAZA 5.0)

Identifier: 13.2.5
Parent bin: Cell cycle organisation > DNA replication
Child terms with annotated genes: Cell cycle organisation > DNA replication > telomere replication > telomerase ribonucleoprotein complex (5); Cell cycle organisation > DNA replication > telomere replication > telomere integrity maintenance complex (5); Cell cycle organisation > DNA replication > telomere replication > telomeric dsDNA-binding protein (11)

Cell cycle organisation > DNA replication > telomere replication > telomerase ribonucleoprotein complex (5):
- Aco018618
- Aco018619
- LOC109712063 (armadillo repeat-containing protein 6)
- Aco021544
- Aco016680

Cell cycle organisation > DNA replication > telomere replication > telomere integrity maintenance complex (5):
Aco000962 Aco002497 Aco021423 Aco026027 LOC109723896

Cell cycle organisation > DNA replication > telomere replication > telomeric dsDNA-binding protein (11):
Aco010538, Aco016870, Aco030380, Aco024981, LOC109709008, LOC109724131, Aco017014, Aco019948, LOC109708228, Aco013285, Aco020614
